Pathway: Phosphotransferase system (PTS) - Brucella inopinata
KEGG pathway bio02060
Organism: Brucella inopinata (Prokaryotes > Bacteria > Alphaproteobacteria > Brucella)
Projected from a reference pathway through KEGG orthologs, so not all of it need apply to this organism.
Class: Environmental Information Processing > Membrane transport

The phosphoenolpyruvate (PEP)-dependent phosphotransferase system (PTS) is a major mechanism used by bacteria for uptake of carbohydrates, particularly hexoses, hexitols, and disaccharides, where the source of energy is from PEP. The PTS consists of two general components, enzyme I (EI) and histidine phosphocarrier protein (HPr), and of membrane-bound sugar specific permeases (enzymes II). Each enzyme II (EII) complex consists of one or two hydrophobic integral membrane domains (domains C and D) and two hydrophilic domains (domains A and B). EII complexes may exist as distinct proteins or as a single multidomain protein. The PTS catalyzes the uptake of carbohydrates and their conversion into their respective phosphoesters during transport. There are four successive phosphoryl transfers in the PTS. Initial autophosphorylation of EI, using PEP as a substrate, is followed by transfer of the phosphoryl group from EI to HPr. EIIA catalyzes the self-phosphoryl transfer from HPr after which the phosphoryl group is transferred to histidine or cysteine residues of EIIB. The sugar is transported through the membrane-bound EIIC and is phosphorylated by the appropriate sugar-specific EIIB.

## Interactions and regulation (reference wiring, genes placed by orthology)
  ptsH activates BR141012304_10644 [manXa] by phosphorylation.
  BR141012304_10644 [manXa] is linked to D-Mannose 6-phosphate (relation type not given).
  D-Mannose is linked to BR141012304_10644 [manXa] (relation type not given).
  Nitrogen is linked to ptsN (relation type not given).

## Genes
  ptsH (BR141012304_10643): phosphocarrier protein HPr [K02784]
  BR141012304_10644: PTS system, IIA component [K02793; EC 2.7.1.191]
  ptsP (BR141012304_10846): phosphoenolpyruvate-protein phosphotransferase [K08484; EC 2.7.3.9]
  ptsN (BR141012304_10406): PTS system, nitrogen regulatory IIA component [K02806; EC 2.7.1.-]
